Sphingolipid metabolism - Pseudoduganella albidiflava
KEGG pathway mali00600
Organism: Pseudoduganella albidiflava (Prokaryotes > Bacteria > Betaproteobacteria > Pseudoduganella)
Genes are placed on KEGG's reference pathway by orthology. The organism may not use every step.
Only part of this genome's gene assignments is listed here.
Class: Metabolism > Lipid metabolism

[Reactions]
* Digalactosylceramide => Galactosylceramide. Digalactosylceramide + H2O <=> Galactosylceramide + D-Galactose (R04019, EC 3.2.1.22). Catalysed by alpha-galactosidase: EYF70_13260.
* Lactosylceramide => Glucosylceramide. Lactosylceramide + H2O <=> Glucosylceramide + D-Galactose (R03355, EC 3.2.1.23). Catalysed by beta-galactosidase: EYF70_14775, EYF70_15105, EYF70_16220.
* Gangliotriaosylceramide-II3 sulfate => Lactosylceramide sulfate. Gangliotriaosylceramide-II3 sulfate + H2O <=> Lactosylceramide sulfate + N-Acetyl-D-galactosamine (R12963, EC 3.2.1.52). Catalysed by hexosaminidase: EYF70_16720, EYF70_16835.
* Globoside => alpha-D-Galactosyl-(1->4)-beta-D-galactosyl-(1->4)-beta-D-glucosyl-(1<->1)-ceramide. alpha-D-Galactosyl-(1->4)-beta-D-galactosyl-(1->4)-beta-D-glucosyl-(1<->1)-ceramide + N-Acetyl-D-galactosamine <=> Globoside + H2O (R04184, EC 3.2.1.52). Catalysed by hexosaminidase: EYF70_16720, EYF70_16835.
* alpha-D-Galactosyl-(1->4)-beta-D-galactosyl-(1->4)-beta-D-glucosyl-(1<->1)-ceramide => Lactosylceramide. alpha-D-Galactosyl-(1->4)-beta-D-galactosyl-(1->4)-beta-D-glucosyl-(1<->1)-ceramide + H2O <=> D-Galactose + Lactosylceramide (R03618, EC 3.2.1.22). Catalysed by alpha-galactosidase: EYF70_13260.
* N-Acetyl-D-galactosaminyl-(N-acetylneuraminyl)-D-galactosyl-D-glucosylceramide => GM3. N-Acetyl-D-galactosaminyl-(N-acetylneuraminyl)-D-galactosyl-D-glucosylceramide + H2O <=> GM3 + N-Acetyl-D-galactosamine (R04586, EC 3.2.1.52). Catalysed by hexosaminidase: EYF70_16720, EYF70_16835.
* GA2 => Lactosylceramide. GA2 + H2O <=> Lactosylceramide + N-Acetyl-D-galactosamine (R03492, EC 3.2.1.52). Catalysed by hexosaminidase: EYF70_16720, EYF70_16835.
